Pathway: Homologous recombination - Lupinus angustifolius (narrow-leaved blue lupine)
KEGG pathway lang03440
Organism: Lupinus angustifolius (narrow-leaved blue lupine) (Eukaryotes > Plants > Eudicots > Pea family)
The steps and any description are KEGG's general ones. This genome's genes are matched to them by orthology.
Class: Genetic Information Processing > Replication and repair

Interactions and regulation (reference wiring, genes placed by orthology)
Key: -> activation, -| inhibition, => induced expression, =| repressed expression, --- binding, -+- dissociation, ..> indirect effect, -/- lost interaction, ... state change.
109326448 [RAD50] --- 109348178 [MRE11]
109326448 [RAD50] is linked to 109357358 [NBN] (relation type not given)
109352134 [BRIP1] --- 109357127 [TOPBP1]/109336174 [TOPBP1]
109328104 [BABAM] --- 109334892 [BRE]; 109358298 [BRCC3]

Genes
109345039: single-stranded DNA-binding protein, mitochondrial [K03111]
109351970: DNA repair protein recA homolog 1, chloroplastic-like [K03553]
109347499: DNA repair protein recA homolog 3, mitochondrial-like [K03553]
109361535: DNA repair protein recA homolog 3, mitochondrial-like [K03553]
109327348: DNA repair protein recA homolog 3, mitochondrial-like [K03553]
109350066: DNA repair protein recA homolog 1, chloroplastic-like [K03553]
109341884: DNA polymerase I A, chloroplastic/mitochondrial-like [K02335; EC 2.7.7.7]
109360831: ATP-dependent DNA helicase homolog RECG, chloroplastic [K03655; EC 5.6.2.4]
109326448: DNA repair protein RAD50 [K10866; EC 3.6.-.-]
109348178: double-strand break repair protein MRE11 [K10865]
109357358: nijmegen breakage syndrome 1 protein [K10867]
109328123: serine/threonine-protein kinase ATM [K04728; EC 2.7.11.1]
109333577: BRCA1-associated RING domain protein 1-like [K10683]
109357162: BRCA1-associated RING domain protein 1 [K10683]
109345255: protein BREAST CANCER SUSCEPTIBILITY 1 homolog [K10683]
109329998: protein BREAST CANCER SUSCEPTIBILITY 1 homolog [K10683]
109352134: Fanconi anemia group J protein homolog [K15362; EC 5.6.2.3]
109357127: DNA topoisomerase 2-binding protein 1-A [K10728]
109336174: BRCT domain-containing protein At4g02110 [K10728]
109328104: uncharacterized LOC109328104 [K20776]
109334892: BRCA1-A complex subunit BRE [K12173]
109358298: lys-63-specific deubiquitinase BRCC36-like [K11864; EC 3.4.19.-]
109344405: protein BREAST CANCER SUSCEPTIBILITY 2 homolog B-like [K08775]
109332792: replication protein A 70 kDa DNA-binding subunit A-like [K07466]
109328237: replication protein A 70 kDa DNA-binding subunit A [K07466]
109344583: replication protein A 70 kDa DNA-binding subunit B-like [K07466]
109353828: replication protein A 70 kDa DNA-binding subunit B-like [K07466]
109350703: replication protein A 32 kDa subunit A-like [K10739]
109362656: replication protein A 32 kDa subunit B-like [K10739]
109357776: replication protein A 32 kDa subunit A-like [K10739]
109353437: replication protein A 14 kDa subunit A-like [K10740]
109348313: replication protein A 14 kDa subunit B-like [K10740]
109341935: DNA repair protein RAD51 homolog 1-like [K04482]
109348001: DNA repair protein RAD51 homolog [K04482]
109361651: DNA repair protein RAD51 homolog [K04482]
109357729: DNA repair protein RAD51 homolog 2 [K10869]
109362244: DNA repair protein RAD51 homolog 3 [K10870]
109353548: DNA repair protein XRCC2 homolog [K10879]
109327222: DNA repair protein XRCC3 homolog [K10880]
109333146: SNF2 domain-containing protein CLASSY 4-like [K10875; EC 5.6.2.-]
109356762: SNF2 domain-containing protein CLASSY 2-like [K10875; EC 5.6.2.-]
109348519: protein CHROMATIN REMODELING 25 [K10875; EC 5.6.2.-]
109352062: protein CHROMATIN REMODELING 35-like [K10875; EC 5.6.2.-]
109330787: SNF2 domain-containing protein CLASSY 3-like [K10875; EC 5.6.2.-]
109352969: SNF2 domain-containing protein CLASSY 4-like [K10875; EC 5.6.2.-]
109355007: protein CHROMATIN REMODELING 35-like [K10875; EC 5.6.2.-]
109359242: SNF2 domain-containing protein CLASSY 1-like [K10875; EC 5.6.2.-]
109343403: DNA polymerase delta catalytic subunit [K02327; EC 2.7.7.7]
109345960: DNA polymerase delta small subunit [K02328]
109334404: DNA polymerase delta subunit 3 [K03504]
109348095: uncharacterized LOC109348095 [K03504]
109361664: DNA polymerase delta subunit 4-like [K03505]
109344600: DNA polymerase delta subunit 4-like [K03505]
109326801: ATP-dependent DNA helicase Q-like 3 [K10901; EC 5.6.2.4]
109334288: ATP-dependent DNA helicase Q-like 4A [K10901; EC 5.6.2.4]
109344114: DNA topoisomerase 3-beta [K03165; EC 5.6.2.1]
109326558: DNA topoisomerase 3-alpha [K03165; EC 5.6.2.1]
109335842: crossover junction endonuclease MUS81 [K08991; EC 3.1.22.-]
109359070: crossover junction endonuclease EME1B [K10882; EC 3.1.22.-]
